DUMP biosynthesis in Paroceanicella profunda

Class: Pyrimidine metabolism. Proteins placed by automatic annotation (unreviewed entries).

Sub-pathway: dUMP from dCTP (dUTP route)
Step 2 of 2: dUTP diphosphatase (EC 3.6.1.23). Genes: dut (FDP22_07305, A0A5B8FYI2)
  dUTP + H2O = dUMP + diphosphate + H(+) [RHEA:10248]
